Isopentenyl diphosphate biosynthesis via mevalonate pathway in Botrytis porri

Class: Isoprenoid biosynthesis. Proteins placed by automatic annotation (unreviewed entries).

Sub-pathway: isopentenyl diphosphate from (R)-mevalonate
Step 1 of 3: mevalonate kinase (EC 2.7.1.36). Genes: BPOR_0349g00010 (A0A4Z1KKU1)
  (R)-mevalonate + ATP = (R)-5-phosphomevalonate + ADP + H(+) [RHEA:17065]
Step 2 of 3: phosphomevalonate kinase (EC 2.7.4.2). Genes: BPOR_1092g00010 (A0A4Z1K662)
  (R)-5-phosphomevalonate + ATP = (R)-5-diphosphomevalonate + ADP [RHEA:16341]
Step 3 of 3: diphosphomevalonate decarboxylase (EC 4.1.1.33). Genes: BPOR_1761g00010 (A0A4Z1K4J2)
  (R)-5-diphosphomevalonate + ATP = isopentenyl diphosphate + ADP + CO2 + phosphate [RHEA:23732]
